One subsystem of iMK735 (YeastsModels), a genome-scale metabolic model of Yarrowia lipolytica CLIB122: 29 reactions and 16 genes.

- chorismate + L Glutamine => 4 amino 4 deoxychorismate + L Glutamate in the cytosol. 4 amino 4 deoxychorismate synthase (EC 2.6.1.85), encoded by YALI0A05379g.
- 4 amino 4 deoxychorismate => 4 Aminobenzoate + H + Pyruvate in the cytosol. 4 aminobenzoate synthase (EC 4.1.3.38), no gene assigned.
- ATP + Dihydropteroate + L Glutamate => ADP + 7 8 Dihydrofolate + Phosphate in the cytosol. dihydrofolate synthase (EC 6.3.2.12), no gene assigned.
- 7 8 Dihydrofolate + H + Nicotinamide adenine dinucleotide phosphate reduced => NADP+ + 5 6 7 8 Tetrahydrofolate in the cytosol. dihydrofolate reductase irreversible (EC 1.5.1.3), encoded by YALI0C12771g.
- ATP + Formate + 5 6 7 8 Tetrahydrofolate <=> 10 Formyltetrahydrofolate + ADP + Phosphate in the cytosol. formate tetrahydrofolate ligase (EC 6.3.4.3), encoded by YALI0E01056g and YALI0F30745g.
- H2O + 5 10 Methenyltetrahydrofolate <=> 10 Formyltetrahydrofolate in the cytosol. methenyltetrahydrofolate cyclohydrolase (EC 3.5.4.9), encoded by YALI0F30745g and YALI0E01056g.
- ATP + L Glutamate + 5 6 7 8 Tetrahydrofolate <=> ADP + H + Phosphate + Tetrahydrofolyl Glu 2 in the cytosol. TetrahydrofolateL glutamate gamma ligase ADP forming (EC 6.3.2.17), encoded by (YALI0A10032g) or (YALI0E24497g).
- L Aspartate [cytosol] + FAD [mitochondria] => Iminoaspartate [cytosol] + FADH2 [mitochondria]. aspartate oxidase (EC 1.4.1.21), no gene assigned.
- Dihydroxyacetone phosphate + Iminoaspartate => H + 2 H2O + Phosphate + Quinolinate in the cytosol. quinolinate synthase (EC 2.5.1.72), no gene assigned.
- 7 8 Dihydrofolate + H + Nicotinamide adenine dinucleotide phosphate reduced => NADP+ + 5 6 7 8 Tetrahydrofolate in the mitochondria. dihydrofolate reductase mitochondrial (EC 1.5.1.3), encoded by YALI0C12771g.
- ATP + Formate + 5 6 7 8 Tetrahydrofolate <=> 10 Formyltetrahydrofolate + ADP + Phosphate in the mitochondria. formate tetrahydrofolate ligase mitochondrial (EC 6.3.4.3), encoded by YALI0E01056g and YALI0F30745g.
- 10 Formyltetrahydrofolate + L Methionyl tRNA Met => N Formylmethionyl tRNA + H + 5 6 7 8 Tetrahydrofolate in the mitochondria. Methionyl tRNA formyltransferase mitochondrial (EC 2.1.2.9), encoded by YALI0F06820g.
- H2O + 5 10 Methenyltetrahydrofolate <=> 10 Formyltetrahydrofolate in the mitochondria. methenyltetrahydrifikate cyclohydrolase mitochondrial (EC 3.5.4.9), encoded by YALI0F30745g and YALI0E01056g.
- Dihydroneopterin => 2 Amino 4 hydroxy 6 hydroxymethyl 7 8 dihydropteridine + Glycolaldehyde + H in the mitochondria. dihydroneopterin aldolase (EC 4.1.2.25), encoded by YALI0A02541g.
- 2 Amino 4 hydroxy 6 hydroxymethyl 7 8 dihydropteridine + 4 Aminobenzoate => Dihydropteroate + H2O in the mitochondria. dihydropteroate synthase mitochondrial (EC 2.5.1.15), encoded by YALI0A02541g.
- 2 Amino 4 hydroxy 6 hydroxymethyl 7 8 dihydropteridine + ATP => 2 Amino 4 hydroxy 6 hydroxymethyl 7 8 dihydropteridine diphosphate + AMP + H in the mitochondria. 2 amino 4 hydroxy 6 hydroxymethyldihydropteridine diphosphokinase mitochondrial (EC 2.7.6.3), encoded by YALI0A02541g.
- 2 Amino 4 hydroxy 6 hydroxymethyl 7 8 dihydropteridine diphosphate + 4 Aminobenzoate => Dihydropteroate + Diphosphate in the mitochondria. dihydropteroate synthase mitochondrial (EC 2.5.1.15), encoded by YALI0A02541g.
- 5 Formyltetrahydrofolate + ATP => ADP + 5 10 Methenyltetrahydrofolate + Phosphate in the cytosol. 5 formethyltetrahydrofolate cyclo ligase (EC 6.3.3.2), encoded by YALI0D01309g.
- 5 10 Methylenetetrahydrofolate + NADP+ <=> H + 5 10 Methenyltetrahydrofolate + Nicotinamide adenine dinucleotide phosphate reduced in the cytosol. methylenetetrahydrofolate dehydrogenase NADP (EC 1.5.1.5), encoded by YALI0F30745g and YALI0E01056g.
- 5 Formyltetrahydrofolate + ATP + H2O => 10 Formyltetrahydrofolate + ADP + Phosphate in the cytosol. 5 Formyltetrahydrofolate10 Formyltetrahydrofolate isomerase, no gene assigned.
- GTP + H2O => 2 Amino 4 hydroxy 6 erythro 1 2 3 trihydroxypropyl dihydropteridine triphosphate + Formate in the cytosol. GTP cyclohydrolase I (EC 3.5.4.16), encoded by YALI0A10310g.
- 2 Amino 4 hydroxy 6 erythro 1 2 3 trihydroxypropyl dihydropteridine triphosphate + 3 H2O => Dihydroneopterin + 2 H + 3 Phosphate in the cytosol. alkaline phosphatase Dihydroneopterin (EC 3.1.3.1), encoded by YALI0F16709g.
- 2 Amino 4 hydroxy 6 erythro 1 2 3 trihydroxypropyl dihydropteridine triphosphate + H2O => Dihydroneopterin monophosphate + H + Diphosphate in the cytosol. Dihydroneopterin triphosphate pyrophosphatase (EC 3.6.1.67), no gene assigned.
- Dihydroneopterin monophosphate + H2O => Dihydroneopterin + Phosphate in the cytosol. Dihydroneopterin monophosphate dephosphorylase (EC 3.6.1, 3.6.1.-), encoded by YALI0E33495g.
- 5 10 Methylenetetrahydrofolate + NAD+ => H + 5 10 Methenyltetrahydrofolate + Nicotinamide adenine dinucleotide reduced in the cytosol. methylenetetrahydrofolate dehydrogenase NAD (EC 1.5.1.15), encoded by YALI0B12078g.
- 5 10 Methylenetetrahydrofolate + NADP+ <=> H + 5 10 Methenyltetrahydrofolate + Nicotinamide adenine dinucleotide phosphate reduced in the mitochondria. methylenetetrahydrofolate dehydrogenase NADP mitochondrial (EC 1.5.1.5), encoded by YALI0F30745g and YALI0E01056g.
- H2O + 5 10 Methenyltetrahydrofolate => 5 Formyltetrahydrofolate + H in the mitochondria. tetrahydrofolate aminomethyltransferase mitochondrial (EC 2.1.2.10), encoded by YALI0F02849g.
- 5 Formyltetrahydrofolate + ATP => ADP + 5 10 Methenyltetrahydrofolate + Phosphate in the mitochondria. 5 formethyltetrahydrofolate cyclo ligase mitochondrial (EC 6.3.3.2), no gene assigned.
- H + 5 10 Methylenetetrahydrofolate + Nicotinamide adenine dinucleotide phosphate reduced => 5 Methyltetrahydrofolate + NADP+ in the cytosol. 5 10 methylenetetrahydrofolatereductase NADPH (EC 1.5.1.20), encoded by (YALI0B14465g) or (YALI0B00572g).

Subsystem: Folate Metabolism